Pathway: RNA polymerase - Varanus komodoensis (Komodo dragon)
KEGG pathway vko03020
Organism: Varanus komodoensis (Komodo dragon) (Eukaryotes > Animals > Reptiles > Squamata)
Genes are placed on KEGG's reference pathway by orthology. The organism may not use every step.
Class: Genetic Information Processing > Transcription

## Genes
POLR2B (123017505): DNA-directed RNA polymerase II subunit RPB2 [K03010; EC 2.7.7.6]
POLR2A (123016653): LOW QUALITY PROTEIN: DNA-directed RNA polymerase II subunit RPB1 [K03006; EC 2.7.7.6]
POLR2C (123025501): DNA-directed RNA polymerase II subunit RPB3 [K03011]
POLR2J (123023351): DNA-directed RNA polymerase II subunit RPB11-a [K03008]
POLR2D (123026255): DNA-directed RNA polymerase II subunit RPB4 [K03012]
POLR2G (123021793): DNA-directed RNA polymerase II subunit RPB7 [K03015]
POLR2I (123026228): DNA-directed RNA polymerase II subunit RPB9 [K03017]
POLR3B (123028883): DNA-directed RNA polymerase III subunit RPC2 isoform X1 [K03021; EC 2.7.7.6]
POLR3A (123018323): DNA-directed RNA polymerase III subunit RPC1 [K03018; EC 2.7.7.6]
123021950: DNA-directed RNA polymerases I and III subunit RPAC2-like [K03020]
POLR1C (123032514): DNA-directed RNA polymerases I and III subunit RPAC1 [K03027]
POLR3C (123032988): DNA-directed RNA polymerase III subunit RPC3 [K03023]
POLR3D (123027179): DNA-directed RNA polymerase III subunit RPC4 [K03026]
POLR3E (123025066): DNA-directed RNA polymerase III subunit RPC5 isoform X1 [K14721]
POLR3F (123029696): DNA-directed RNA polymerase III subunit RPC6 [K03025]
POLR3G (123031200): DNA-directed RNA polymerase III subunit RPC7 isoform X1 [K03024]
POLR3GL (123033009): DNA-directed RNA polymerase III subunit RPC7-like [K03024]
POLR3H (123036452): DNA-directed RNA polymerase III subunit RPC8 isoform X1 [K03022]
CRCP (123036752): DNA-directed RNA polymerase III subunit RPC9 isoform X1 [K25304]
POLR3K (123025014): DNA-directed RNA polymerase III subunit RPC10 [K03019]
POLR1B (123023225): DNA-directed RNA polymerase I subunit RPA2 [K03002; EC 2.7.7.6]
POLR1A (123031925): DNA-directed RNA polymerase I subunit RPA1 isoform X1 [K02999; EC 2.7.7.6]
POLR1H (123034613): DNA-directed RNA polymerase I subunit RPA12 [K03000]
POLR1G (123026214): DNA-directed RNA polymerase I subunit RPA34 [K25436]
POLR1F (123023168): DNA-directed RNA polymerase I subunit RPA43 [K03004]
POLR1E (123028080): DNA-directed RNA polymerase I subunit RPA49 [K03005]
POLR2E (123035368): DNA-directed RNA polymerases I, II, and III subunit RPABC1 isoform X1 [K03013]
POLR2F (123028941): DNA-directed RNA polymerases I, II, and III subunit RPABC2 [K03014]
POLR2H (123025677): DNA-directed RNA polymerases I, II, and III subunit RPABC3 [K03016]
POLR2K (123019134): DNA-directed RNA polymerases I, II, and III subunit RPABC4 [K03009]
POLR2L (123021401): DNA-directed RNA polymerases I, II, and III subunit RPABC5 [K03007]
123032324: DNA-directed RNA polymerases I, II, and III subunit RPABC5-like [K03007]
